3-deoxy-D-manno-octulosonate biosynthesis in Paracoccus salipaludis

Class: Carbohydrate biosynthesis. Proteins placed by automatic annotation (unreviewed entries).

Sub-pathway: 3-deoxy-D-manno-octulosonate from D-ribulose 5-phosphate
Step 2 of 3: 3-deoxy-8-phosphooctulonate synthase (EC 2.5.1.55). Genes: kdsA (CK240_02040, A0A2A2GPQ4)
  D-arabinose 5-phosphate + phosphoenolpyruvate + H2O = 3-deoxy-alpha-D-manno-2-octulosonate-8-phosphate + phosphate [RHEA:14053]
